Organism: Solanum lycopersicum
Source: MapMan bin assignment (PLAZA 5.0)

Genes assigned to this bin (1):
- LOC101258918 (pre-mRNA-processing factor 39-2)

MapMan bin: RNA processing > pre-mRNA splicing > U2-type-intron-specific major spliceosome > U1 small nuclear ribonucleoprotein particle (snRNP) > accessory protein activities > pre-mRNA-processing protein (PRP39)
Identifier: 16.2.1.1.5.3
Parent bin: RNA processing > pre-mRNA splicing > U2-type-intron-specific major spliceosome > U1 small nuclear ribonucleoprotein particle (snRNP) > accessory protein activities
